Lysine degradation - Alicyclobacillus dauci
KEGG pathway adau00310
Organism: Alicyclobacillus dauci (Prokaryotes > Bacteria > Bacilli > Alicyclobacillus)
The steps and any description are KEGG's general ones. This genome's genes are matched to them by orthology.
Class: Metabolism > Amino acid metabolism

Reactions:
  5-Oxopentanoate <=> Glutarate. 5-Oxopentanoate + NAD+ + H2O <=> Glutarate + NADH + H+ (R02401, EC 1.2.1.20). Catalysed by succinate-semialdehyde dehydrogenase / glutarate-semialdehyde dehydrogenase: NZD86_12755.
  Acetoacetyl-CoA => Acetyl-CoA. 2 Acetyl-CoA <=> CoA + Acetoacetyl-CoA (R00238, EC 2.3.1.9). Catalysed by acetyl-CoA C-acetyltransferase: NZD86_02830, NZD86_18330, NZD86_22475.
  [Dihydrolipoyllysine-residue succinyltransferase] S-glutaryldihydrolipoyllysine => Glutaryl-CoA. Glutaryl-CoA + Enzyme N6-(dihydrolipoyl)lysine <=> CoA + [Dihydrolipoyllysine-residue succinyltransferase] S-glutaryldihydrolipoyllysine (R02571, EC 2.3.1.61). Catalysed by 2-oxoglutarate dehydrogenase E2 component (dihydrolipoamide succinyltransferase): odhB (NZD86_07820).
  Enzyme N6-(dihydrolipoyl)lysine => Enzyme N6-(lipoyl)lysine. Enzyme N6-(dihydrolipoyl)lysine + NAD+ <=> Enzyme N6-(lipoyl)lysine + NADH + H+ (R07618, EC 1.8.1.4). Catalysed by dihydrolipoyl dehydrogenase: lpdA (NZD86_20540).
  4-Trimethylammoniobutanal => 4-Trimethylammoniobutanoate. 4-Trimethylammoniobutanal + NAD+ + H2O <=> 4-Trimethylammoniobutanoate + NADH + H+ (R03283, EC 1.2.1.3). Catalysed by aldehyde dehydrogenase (NAD+): NZD86_05825, NZD86_06205.

Compounds on the reference map, across all species:
Acetyl-CoA; 2-Oxoglutarate; Glycine; Succinate; L-Lysine; Thiamin diphosphate; Butanoyl-CoA; Acetoacetate; 2-Oxoadipate; Acetoacetyl-CoA; L-Pipecolate; 5-Aminopentanoate; N6-(L-1,3-Dicarboxypropyl)-L-lysine; (S)-2,3,4,5-Tetrahydropyridine-2-carboxylate; Carnitine; Glutarate; Glutaryl-CoA; D-Lysine; Crotonoyl-CoA; L-2-Aminoadipate; 5-Aminopentanamide; (R)-2-Hydroxyglutarate; (3S)-3,6-Diaminohexanoate; (S)-3-Hydroxybutanoyl-CoA; 4-Trimethylammoniobutanal; 4-Trimethylammoniobutanoate; (3S,5S)-3,5-Diaminohexanoate; Procollagen 5-hydroxy-L-lysine; (3S)-3-Hydroxy-N6,N6,N6-trimethyl-L-lysine; Cadaverine; Protein lysine; N6-Acetyl-L-lysine; 5-Acetamidopentanoate; (S)-2-Hydroxyglutarate; 6-Amino-2-oxohexanoate; 5-Oxopentanoate; 5-Phosphooxy-L-lysine; (S)-5-Amino-3-oxohexanoic acid; N6,N6,N6-Trimethyl-L-lysine; D-Lysopine; L-2-Aminoadipate 6-semialdehyde; Delta1-Piperideine-2-carboxylate; 5-(D-Galactosyloxy)-L-lysine-procollagen; (2R,5S)-2,5-Diaminohexanoate; L-3-Aminobutyryl-CoA; Protein N6-methyl-L-lysine; Protein N6,N6-dimethyl-L-lysine; Protein N6,N6,N6-trimethyl-L-lysine; 6-Acetamido-2-oxohexanoate; 2-Amino-5-oxohexanoate; [Dihydrolipoyllysine-residue succinyltransferase] S-glutaryldihydrolipoyllysine; 5-Aminopentanal; Enzyme N6-(lipoyl)lysine; Enzyme N6-(dihydrolipoyl)lysine; L-Hydroxylysine; 4-Carboxy-1-hydroxybutyryl-ThPP

Related pathways:
  Citrate cycle (TCA cycle); Lysine biosynthesis; Biotin metabolism
